Adenosylcobalamin biosynthesis in Sphingobium terrigena

Class: Cofactor biosynthesis. Proteins placed by automatic annotation (unreviewed entries).

Sub-pathway: cob(II)yrinate a,c-diamide from sirohydrochlorin (anaerobic route)
Step 10 of 10: cobyrinate a,c-diamide synthase (glutamine-hydrolyzing) (EC 6.3.5.11). Genes: cbiA (D0Z70_05870, A0A418YVC6)
  cob(II)yrinate + 2 L-glutamine + 2 ATP + 2 H2O = cob(II)yrinate a,c diamide + 2 L-glutamate + 2 ADP + 2 phosphate + 2 H(+) [RHEA:26289]

Sub-pathway: adenosylcobalamin from cob(II)yrinate a,c-diamide
Step 2 of 7: corrinoid adenosyltransferase (EC 2.5.1.17). Genes: D0Z70_06975 (A0A418YUD3), cobO (D0Z70_05880, A0A418YVB1)
  2 cob(II)alamin + reduced [electron-transfer flavoprotein] + 2 ATP = 2 adenosylcob(III)alamin + 2 triphosphate + oxidized [electron-transfer flavoprotein] + 3 H(+) [RHEA:28671]
  2 cob(II)yrinate a,c diamide + reduced [electron-transfer flavoprotein] + 2 ATP = 2 adenosylcob(III)yrinate a,c-diamide + 2 triphosphate + oxidized [electron-transfer flavoprotein] + 3 H(+) [RHEA:11528]
Step 5 of 7: adenosylcobinamide-phosphate guanylyltransferase (EC 2.7.7.62); adenosylcobinamide kinase (EC 2.7.1.156). Genes: D0Z70_05920 (A0A418YVD4)
  adenosylcob(III)inamide phosphate + GTP + H(+) = adenosylcob(III)inamide-GDP + diphosphate [RHEA:22712]
  adenosylcob(III)inamide + ATP = adenosylcob(III)inamide phosphate + ADP + H(+) [RHEA:15769]
  adenosylcob(III)inamide + GTP = adenosylcob(III)inamide phosphate + GDP + H(+) [RHEA:15765]
Step 7 of 7: adenosylcobinamide-GDP ribazoletransferase (EC 2.7.8.26). Genes: cobS (D0Z70_05905, A0A418YVG7)
  alpha-ribazole + adenosylcob(III)inamide-GDP = adenosylcob(III)alamin + GMP + H(+) [RHEA:16049]
  alpha-ribazole 5'-phosphate + adenosylcob(III)inamide-GDP = adenosylcob(III)alamin 5'-phosphate + GMP + H(+) [RHEA:23560]

Not placed at a step:
Other members. Genes: cobQ (D0Z70_10155, A0A418YTD8), D0Z70_05850 (A0A418YVB0), D0Z70_05835 (A0A418YVC1), cobJ (D0Z70_05845, A0A418YVC2), cobD (D0Z70_05910, A0A418YVC7), cobI (D0Z70_05840, A0A418YVC9), cobM (D0Z70_05865, A0A418YVD3), cbiE (D0Z70_05855, A0A418YVF3)
